Organism: Zea mays
Source: MapMan bin assignment (PLAZA 5.0)

ATPase component PIE1 (2):
- LOC100216988 (uncharacterized LOC100216988)
- LOC103653935 (protein PHOTOPERIOD-INDEPENDENT EARLY FLOWERING 1)

Component SWC2 (1):
LOC100191262

Component SWC6 (1):
- LOC100194045 (SWR1 complex subunit 6)

Component ARP6 (1):
- Zm00001eb411820

Helicase component RVB (3):
LOC100272912, LOC100284260, LOC100191624

Methylation reader component MBD9 (1):
- LOC100280646 (PHD-finger family protein)

Shared module (3):
LOC100273936, LOC100284452, LOC100279759

MapMan bin: Chromatin organisation > nucleosome remodeling > SWR1 chromatin remodeling complex
Identifier: 12.4.4
Parent bin: Chromatin organisation > nucleosome remodeling
Child terms with annotated genes: Chromatin organisation > nucleosome remodeling > SWR1 chromatin remodeling complex > ATPase component PIE1 (2); Chromatin organisation > nucleosome remodeling > SWR1 chromatin remodeling complex > component SWC2 (1); Chromatin organisation > nucleosome remodeling > SWR1 chromatin remodeling complex > component SWC6 (1); Chromatin organisation > nucleosome remodeling > SWR1 chromatin remodeling complex > component ARP6 (1); Chromatin organisation > nucleosome remodeling > SWR1 chromatin remodeling complex > helicase component RVB (3); Chromatin organisation > nucleosome remodeling > SWR1 chromatin remodeling complex > methylation reader component MBD9 (1); Chromatin organisation > nucleosome remodeling > SWR1 chromatin remodeling complex > SWR1/NuA4-complexes shared module (3)
